# Phenylalanine, tyrosine and tryptophan biosynthesis - Listeria grayi
KEGG pathway lgz00400
Organism: Listeria grayi (Prokaryotes > Bacteria > Bacilli > Listeria)
Derived from the reference map by orthology, which does not show that the pathway is active here.
Class: Metabolism > Amino acid metabolism

Shikimate pathway, phosphoenolpyruvate + erythrose-4P => chorismate (module M00022, complete in this genome):
1) Phosphoenolpyruvate + D-Erythrose 4-phosphate => 2-Dehydro-3-deoxy-D-arabino-heptonate 7-phosphate. Phosphoenolpyruvate + D-Erythrose 4-phosphate + H2O <=> 2-Dehydro-3-deoxy-D-arabino-heptonate 7-phosphate + Orthophosphate (R01826, EC 2.5.1.54). Catalysed by 3-deoxy-7-phosphoheptulonate synthase / chorismate mutase: aroA_2 (NCTC10812_01602).
2) 2-Dehydro-3-deoxy-D-arabino-heptonate 7-phosphate => 3-Dehydroquinate. 2-Dehydro-3-deoxy-D-arabino-heptonate 7-phosphate <=> 3-Dehydroquinate + Orthophosphate (R03083, EC 4.2.3.4). Catalysed by 3-dehydroquinate synthase: aroB (NCTC10812_00891).
3) 3-Dehydroquinate <=> 3-Dehydroshikimate. 3-Dehydroquinate <=> 3-Dehydroshikimate + H2O (R03084, EC 4.2.1.10). Catalysed by 3-dehydroquinate dehydratase I: aroD (NCTC10812_00647).
4) 3-Dehydroshikimate <=> Shikimate. Shikimate + NADP+ <=> 3-Dehydroshikimate + NADPH + H+ (R02413, EC 1.1.1.25). Catalysed by shikimate dehydrogenase: aroE (NCTC10812_01442).
5) Shikimate => Shikimate 3-phosphate. ATP + Shikimate <=> ADP + Shikimate 3-phosphate (R02412, EC 2.7.1.71). Catalysed by shikimate kinase: aroK (NCTC10812_01089).
6) Shikimate 3-phosphate <=> 5-O-(1-Carboxyvinyl)-3-phosphoshikimate. Phosphoenolpyruvate + Shikimate 3-phosphate <=> Orthophosphate + 5-O-(1-Carboxyvinyl)-3-phosphoshikimate (R03460, EC 2.5.1.19). Catalysed by 3-phosphoshikimate 1-carboxyvinyltransferase: aroA_1 (NCTC10812_00895).
7) 5-O-(1-Carboxyvinyl)-3-phosphoshikimate => Chorismate. 5-O-(1-Carboxyvinyl)-3-phosphoshikimate <=> Chorismate + Orthophosphate (R01714, EC 4.2.3.5). Catalysed by chorismate synthase: aroF (NCTC10812_00890).

Tryptophan biosynthesis, chorismate => tryptophan (module M00023, complete in this genome):
1) Chorismate => Anthranilate. Chorismate + Ammonia <=> Anthranilate + Pyruvate + H2O (R00985, EC 4.1.3.27). Catalysed by anthranilate synthase component I: trpE (NCTC10812_01641); anthranilate synthase component II: pabA (NCTC10812_02749), trpG (NCTC10812_01640). Alternatively: Chorismate + L-Glutamine <=> Anthranilate + Pyruvate + L-Glutamate (R00986, EC 4.1.3.27). Catalysed by anthranilate synthase component I: trpE; anthranilate synthase component II: pabA, trpG.
2) Anthranilate <=> N-(5-Phospho-D-ribosyl)anthranilate. N-(5-Phospho-D-ribosyl)anthranilate + Diphosphate <=> Anthranilate + 5-Phospho-alpha-D-ribose 1-diphosphate (R01073, EC 2.4.2.18). Catalysed by anthranilate phosphoribosyltransferase: trpD2 (NCTC10812_01639).
3) N-(5-Phospho-D-ribosyl)anthranilate <=> 1-(2-Carboxyphenylamino)-1-deoxy-D-ribulose 5-phosphate (R03509, EC 5.3.1.24). Catalysed by phosphoribosylanthranilate isomerase: trpF (NCTC10812_01637).
4) 1-(2-Carboxyphenylamino)-1-deoxy-D-ribulose 5-phosphate <=> Indoleglycerol phosphate. 1-(2-Carboxyphenylamino)-1-deoxy-D-ribulose 5-phosphate <=> Indoleglycerol phosphate + CO2 + H2O (R03508, EC 4.1.1.48). Catalysed by indole-3-glycerol phosphate synthase: trpC (NCTC10812_01638).
5) Indoleglycerol phosphate <=> L-Tryptophan. L-Serine + Indoleglycerol phosphate <=> L-Tryptophan + D-Glyceraldehyde 3-phosphate + H2O (R02722, EC 4.2.1.20). Catalysed by tryptophan synthase alpha chain: trpA (NCTC10812_01635); tryptophan synthase beta chain: trpB (NCTC10812_01636).

Phenylalanine biosynthesis, chorismate => phenylpyruvate => phenylalanine (module M00024, partly present):
1) Chorismate <=> Prephenate (R01715, EC 5.4.99.5). Catalysed by chorismate mutase: aroH (NCTC10812_00892); 3-deoxy-7-phosphoheptulonate synthase / chorismate mutase: aroA_2.
2) Prephenate => Phenylpyruvate. Prephenate <=> Phenylpyruvate + H2O + CO2 (R01373, EC 4.2.1.51). Catalysed by prephenate dehydratase: pheA (NCTC10812_01522).
3) Phenylpyruvate <=> L-Phenylalanine. L-Phenylalanine + 2-Oxoglutarate <=> Phenylpyruvate + L-Glutamate (R00694, EC 2.6.1.1, 2.6.1.9). Catalysed by aspartate aminotransferase: NCTC10812_00919; histidinol-phosphate aminotransferase: hisC (NCTC10812_00893).

Tyrosine biosynthesis, chorismate => HPP => tyrosine (module M00025, partly present):
1) Chorismate <=> Prephenate. Reaction R01715 (aroH, aroA_2), as in step 1 of module M00024.
2) Prephenate <=> 3-(4-Hydroxyphenyl)pyruvate. Prephenate + NAD+ <=> 3-(4-Hydroxyphenyl)pyruvate + CO2 + NADH + H+ (R01728, EC 1.3.1.12). Catalysed by prephenate dehydrogenase: tyrC (NCTC10812_00894).
3) 3-(4-Hydroxyphenyl)pyruvate <=> L-Tyrosine. L-Tyrosine + 2-Oxoglutarate <=> 3-(4-Hydroxyphenyl)pyruvate + L-Glutamate (R00734, EC 2.6.1.1, 2.6.1.9). Catalysed by aspartate aminotransferase: NCTC10812_00919; histidinol-phosphate aminotransferase: hisC.

Further reactions:
  L-Arogenate => L-Phenylalanine. L-Arogenate <=> L-Phenylalanine + H2O + CO2 (R00691, EC 4.2.1.51). Catalysed by prephenate dehydratase: pheA.
  Indoleglycerol phosphate <=> Indole. Indoleglycerol phosphate <=> Indole + D-Glyceraldehyde 3-phosphate (R02340, EC 4.2.1.20). Catalysed by tryptophan synthase alpha chain: trpA; tryptophan synthase beta chain: trpB.
  Indole => L-Tryptophan. L-Serine + Indole <=> L-Tryptophan + H2O (R00674, EC 4.2.1.20). Catalysed by tryptophan synthase alpha chain: trpA; tryptophan synthase beta chain: trpB.

Modules complete in this genome:
  Shikimate pathway, phosphoenolpyruvate + erythrose-4P => chorismate (M00022)
  Tryptophan biosynthesis, chorismate => tryptophan (M00023)
